# RNA biosynthesis > transcriptional regulation > AP2/ERF  transcription factor superfamily > transcription factor (APD1)

Organism: Medicago truncatula
Source: MapMan bin assignment (PLAZA 5.0)

Genes assigned to this bin (2):
- Medtr7g055857
- Medtr8g012655

Identifier: 15.5.7.4
Parent bin: RNA biosynthesis > transcriptional regulation > AP2/ERF  transcription factor superfamily
